Staphylococcus agnetis IVB6186
==============================

Carbohydrate-active enzymes of this genome, by CAZy family (locus or protein name [GenBank protein]).
Taxonomy ID: 985762
Lineage: cellular organisms; Bacteria; Bacillati; Bacillota; Bacilli; Caryophanales; Staphylococcaceae; Staphylococcus
Glycoside Hydrolases (GH) in 16 proteins; GlycosylTransferases (GT) in 22 proteins; Polysaccharide Lyases (PL) in 1 proteins; Carbohydrate Esterases (CE) in 1 proteins; Carbohydrate-Binding Modules (CBM) in 4 proteins

GH1
  MUA43_03340 (LacG) [UXU62533.1]
  MUA43_00595 [UXU62013.1]
GH3
  MUA43_00910 (fragment) [UXU62070.1]
GH13
  MUA43_11360 (TreC) [UXU61764.1]
GH32
  MUA43_04120 [UXU62666.1]
GH73
  MUA43_03565 [UXU62565.1]
  MUA43_02815 [UXU62431.1]
  MUA43_01715 [UXU62223.1]
  MUA43_05120 [UXU62819.1]
  MUA43_08755 [UXU61295.1]
  MUA43_00510 [UXU61997.1]
GH170
  MUA43_02770 [UXU62422.1]
GHnc
  MUA43_00375 [UXU61974.1]
  MUA43_01390 [UXU62162.1]
  MUA43_04290 [UXU62694.1]
  MUA43_01940 [UXU62266.1]
GT2
  MUA43_08710 [UXU61287.1]
  MUA43_01760 [UXU62232.1]
  MUA43_10175 [UXU61560.1]
  MUA43_01765 [UXU62233.1]
GT4
  MUA43_02065 [UXU62289.1]
  MUA43_00995 (GtfA) [UXU62086.1]
  MUA43_08705 [UXU61286.1]
  MUA43_08680 [UXU61281.1]
  MUA43_08720 [UXU61289.1]
  MUA43_02510 [UXU62371.1]
  MUA43_02055 [UXU62287.1]
  MUA43_06585 (BshA) [UXU60877.1]
GT8
  MUA43_01000 (GtfB) [UXU62087.1]
GT26
  MUA43_10480 [UXU61617.1]
GT28
  MUA43_06745 [UXU60908.1]
  MUA43_09210 [UXU61380.1]
GT51
  MUA43_04510 (SgtB) [UXU62737.1]
  MUA43_05325 [UXU62860.1]
  MUA43_06625 [UXU60885.1]
GT119
  MUA43_08390 [UXU61225.1]
  MUA43_03920 [UXU62632.1]
GTnc
  MUA43_10205 [UXU61565.1]
PL8
  MUA43_11695 [UXU61827.1]
CE9
  MUA43_04760 (NagA) [UXU62757.1]
CBM50
  MUA43_03855 [UXU62621.1]
  MUA43_06485 [UXU60858.1]
CBM50+CBM50
  MUA43_10370 [UXU61595.1]
CBM50+CBM50+CBM50
  MUA43_11415 [UXU61774.1]